mRNA surveillance pathway - Paramacrobiotus metropolitanus
KEGG pathway pmeo03015
Organism: Paramacrobiotus metropolitanus (Eukaryotes > Animals > other Ecdysozoa > Tardigrades)
Projected from a reference pathway through KEGG orthologs, so not all of it need apply to this organism.
Only part of this genome's gene assignments is listed here.
Class: Genetic Information Processing > Translation

[Interactions and regulation (reference wiring, genes placed by orthology)]
  129581821 [NCBP1] binds 129590177 [NCBP2] and 129588586 [UPF1]/129592583 [UPF1].
  The complex of 129602799 [CPSF3] + 129588493 [CPSF2] + 129581381 [CPSF1] + 129597948 [CPSF4] binds the complex of 129585097 [PPP1C]/129587606 [PPP1C] + 129585791 [SSU72].
  129599976 [SYMPK] binds the complex of 129601346 [CSTF1] + 129599205 [CSTF3].
  The complex of 129588586 [UPF1]/129592583 [UPF1] + 129600928 [UPF2] binds 129584048 [ERF3].
  129582041 [HBS1] binds 129590930 [PELO].

[Genes]
  129588095: mRNA (guanine-N7-)-methyltransferase [K00565; EC 2.1.1.56]
  129584048: peptide chain release factor subunit 3 [K03267]
  129588671: serine/threonine-protein phosphatase 2A regulatory subunit A [K03456]
  129599689: serine/threonine-protein phosphatase 2A regulatory subunit B [K04354]
  129593950: serine/threonine-protein phosphatase 2A catalytic subunit beta isoform [K04382; EC 3.1.3.16]
  129599976: symplekin [K06100]
  129585097: serine/threonine-protein phosphatase PP1-beta catalytic subunit [K06269; EC 3.1.3.16]
  129587606: serine/threonine-protein phosphatase alpha-3 isoform-like [K06269; EC 3.1.3.16]
  129590930: protein pelota [K06965]
  129595608: serine/threonine-protein phosphatase 2A regulatory subunit B'' [K11583]
  129584118: serine/threonine-protein phosphatase 2A 56 kDa regulatory subunit gamma isoform-like isoform X1 [K11584]
  129590360: serine/threonine-protein phosphatase 2A 56 kDa regulatory subunit epsilon isoform-like [K11584]
  129584686: spliceosome RNA helicase DDX39B-like [K12812; EC 5.6.2.7]
  129594302: spliceosome RNA helicase Ddx39b-like [K12812; EC 5.6.2.7]
  129581893: RNA-binding protein 8A [K12876]
  129581821: nuclear cap-binding protein subunit 1 [K12882]
  129590177: nuclear cap-binding protein subunit 2 [K12883]
  129588483: pinin [K13114]
  129588136: mRNA-capping enzyme [K13917; EC 2.7.7.50, 3.6.1.74]
  129583493: NTF2-related export protein-like [K14285]
  129583834: NTF2-related export protein-like isoform X1 [K14285]
  129586312: partner of Y14 and mago [K14294]
  129588586: regulator of nonsense transcripts 1 homolog [K14326; EC 5.6.2.5, 5.6.2.3]
  129592583: uncharacterized protein LOC129592583 [K14326; EC 5.6.2.5, 5.6.2.3]
  129600928: regulator of nonsense transcripts 2 [K14327]
  129593308: poly(A) polymerase [K14376; EC 2.7.7.19]
  129602603: polyadenylate-binding protein 2 [K14396]
  129593555: cleavage and polyadenylation specificity factor subunit 5 [K14397]
  129581985: polyribonucleotide 5'-hydroxyl-kinase Clp1-like [K14399; EC 2.7.1.78]
  129581381: cleavage and polyadenylation specificity factor subunit 1 [K14401]
  129588493: cleavage and polyadenylation specificity factor subunit 2 [K14402]
  129602799: cleavage and polyadenylation specificity factor subunit 3 [K14403; EC 3.1.27.-]
  129597948: cleavage and polyadenylation specificity factor subunit 4 [K14404]
  129601346: cleavage stimulation factor subunit 1 [K14406]
  129599205: cleavage stimulation factor subunit 3 [K14408]
  129591824: RNA-binding protein Musashi [K14411]
  129582041: elongation factor 1 alpha-like protein [K14416]
  129585791: RNA polymerase II subunit A C-terminal domain phosphatase SSU72 [K15544; EC 3.1.3.16]
  129584933: ATP-dependent RNA helicase DDX19/DBP5 [K18655; EC 5.6.2.7]
